# Nucleotide metabolism > purines > salvage pathway > AMP deaminase activities > membrane-associated AMP deaminase

Organism: Chondrus crispus
Source: MapMan bin assignment (Mercator4 X4, Ensembl Plants 39)

Genes assigned to this bin (1):
- CHC_T00008583001 (AMP deaminase)

Identifier: 6.1.4.4.1
Parent bin: Nucleotide metabolism > purines > salvage pathway > AMP deaminase activities
